Pathway: Thyroid cancer - Balaenoptera acutorostrata scammoni (minke whale)
KEGG pathway bacu05216
Organism: Balaenoptera acutorostrata scammoni (minke whale) (Eukaryotes > Animals > Mammals > Artiodactyla)
The steps and any description are KEGG's general ones. This genome's genes are matched to them by orthology.
Class: Human Diseases > Cancer: specific types

Thyroid cancer is the most common endocrine malignancy and accounts for the majority of endocrine cancer- related deaths each year. More than 95% of thyroid carcinomas are derived from follicular cells. Their behavior varies from the indolent growing, well-differentiated papillary and follicular carcinomas (PTC and FTC, respectively) to the extremely aggressive undifferentiated carcinoma (UC). Somatic rearrangements of RET and TRK are almost exclusively found in PTC and may be found in early stages. The most distinctive molecular features of FTC are the prominence of aneuploidy and the high prevalence of RAS mutations and PAX8-PPAR{gamma} rearrangements. p53 seems to play a crucial role in the dedifferentiation process of thyroid carcinoma.

Interactions and regulation (reference wiring, genes placed by orthology):
- Key: -> activation, -| inhibition, => induced expression, =| repressed expression, --- binding, -+- dissociation, ..> indirect effect, -/- lost interaction, ... state change.
- RET/CCDC6/NCOA4 ..> HRAS/KRAS/NRAS
- HRAS/KRAS/NRAS -> BRAF
- BRAF -> MAP2K1/MAP2K2 (phosphorylation)
- MAP2K1/MAP2K2 -> MAPK1/MAPK3 (phosphorylation)
- NTRK1 group (NTRK1, TPM3, TPR, TFG, LOC103004609, LOC103002139) ..> HRAS/KRAS/NRAS
- PPARG/PAX8 --- RXRA/RXRB/RXRG
- TP53 -/- CDKN1A; GADD45G/GADD45B/GADD45A; BAX; BAK1; DDB2; POLK
- CTNNB1 -+- CDH1
- CTNNB1 -> TCF7 group (TCF7, TCF7L1, TCF7L2, LEF1)
- TCF7 group => MYC; CCND1

Genes:
- RET (103006627): ret proto-oncogene [K05126; EC 2.7.10.1]
- CCDC6 (103012560): coiled-coil domain containing 6 [K09288]
- NCOA4 (103003756): nuclear receptor coactivator 4 [K09289]
- NTRK1 (103003654): neurotrophic receptor tyrosine kinase 1 [K03176; EC 2.7.10.1]
- TPM3 (103000535): tropomyosin 3 [K09290]
- LOC103004609 (103004609): tropomyosin alpha-3 chain-like [K09290]
- LOC103002139 (103002139): tropomyosin alpha-3 chain-like [K09290]
- TPR (102997907): translocated promoter region, nuclear basket protein [K09291]
- TFG (103019960): TRK-fused gene [K09292]
- HRAS (103006545): HRas proto-oncogene, GTPase [K02833]
- NRAS (103004931): neuroblastoma RAS viral oncogene homolog [K07828]
- KRAS (103015457): KRAS proto-oncogene, GTPase [K07827]
- BRAF (103002372): B-Raf proto-oncogene, serine/threonine kinase [K04365; EC 2.7.11.1]
- MAP2K1 (103017381): mitogen-activated protein kinase kinase 1 [K04368; EC 2.7.12.2]
- MAP2K2 (103018627): mitogen-activated protein kinase kinase 2 [K04369; EC 2.7.12.2]
- MAPK1 (102999619): mitogen-activated protein kinase 1 [K04371; EC 2.7.11.24]
- MAPK3 (103002590): mitogen-activated protein kinase 3 [K04371; EC 2.7.11.24]
- PAX8 (103010950): paired box 8 [K09293]
- PPARG (103013413): peroxisome proliferator activated receptor gamma [K08530]
- RXRA (103005517): retinoid X receptor alpha [K08524]
- RXRB (103006710): retinoid X receptor beta [K08525]
- RXRG (103017600): retinoid X receptor gamma [K08526]
- TP53 (103003426): tumor protein p53 [K04451]
- CDKN1A (103005082): cyclin dependent kinase inhibitor 1A [K06625]
- GADD45G (103012188): growth arrest and DNA damage inducible gamma [K04402]
- GADD45B (103016967): growth arrest and DNA damage inducible beta [K04402]
- GADD45A (103020367): growth arrest and DNA damage inducible alpha [K04402]
- BAX (103019528): BCL2 associated X, apoptosis regulator [K02159]
- BAK1 (102999845): putative Bcl-2 homologous antagonist/killer 2-like [K14021]
- DDB2 (103017537): damage specific DNA binding protein 2 [K10140]
- POLK (103009875): DNA polymerase kappa [K03511; EC 2.7.7.7]
- CDH1 (102999370): cadherin 1 [K05689]
- CTNNB1 (103019097): catenin beta 1 [K02105]
- TCF7 (103018264): transcription factor 7 (T-cell specific, HMG-box) [K02620]
- TCF7L1 (103010166): transcription factor 7 like 1 [K04490]
- TCF7L2 (103010923): transcription factor 7 like 2 [K04491]
- LEF1 (103020844): lymphoid enhancer binding factor 1 [K04492]
- MYC (103016933): v-myc avian myelocytomatosis viral oncogene homolog [K04377]
- CCND1 (103013404): cyclin D1 [K04503]

Related pathways:
- PPAR signaling pathway; MAPK signaling pathway; p53 signaling pathway; Wnt signaling pathway; Adherens junction
